# Fatty acid biosynthesis - Eikenella exigua
KEGG pathway eex00061
Organism: Eikenella exigua (Prokaryotes > Bacteria > Betaproteobacteria > Eikenella)
The steps and any description are KEGG's general ones. This genome's genes are matched to them by orthology.
Class: Metabolism > Lipid metabolism

Fatty acid biosynthesis, elongation (module M00083, complete in this genome)
(1) Acetyl-[acyl-carrier protein] + Malonyl-[acyl-carrier protein] => Acetoacetyl-[acp]. Acetyl-[acyl-carrier protein] + Malonyl-[acyl-carrier protein] <=> Acetoacetyl-[acp] + CO2 + Acyl-carrier protein (R04355, EC 2.3.1.179, 2.3.1.41). Catalysed by 3-oxoacyl-[acyl-carrier-protein] synthase I: EZJ17_07685, EZJ17_08725, fabB (EZJ17_09140); 3-oxoacyl-[acyl-carrier-protein] synthase II: fabF (EZJ17_02375), EZJ17_08760.
(2) Acetoacetyl-[acp] <=> (3R)-3-Hydroxybutanoyl-[acyl-carrier protein]. (3R)-3-Hydroxybutanoyl-[acyl-carrier protein] + NADP+ <=> Acetoacetyl-[acp] + NADPH + H+ (R04533, EC 1.1.1.100). Catalysed by 3-oxoacyl-[acyl-carrier protein] reductase: fabG (EZJ17_03305), fabG (EZJ17_08755).
(3) (3R)-3-Hydroxybutanoyl-[acyl-carrier protein] <=> But-2-enoyl-[acyl-carrier protein]. (3R)-3-Hydroxybutanoyl-[acyl-carrier protein] <=> But-2-enoyl-[acyl-carrier protein] + H2O (R04428, EC 4.2.1.59). Catalysed by 3-hydroxyacyl-[acyl-carrier protein] dehydratase / trans-2-decenoyl-[acyl-carrier protein] isomerase: fabA (EZJ17_09145); 3-hydroxyacyl-[acyl-carrier-protein] dehydratase: fabZ (EZJ17_00890).
(4) But-2-enoyl-[acyl-carrier protein] <=> Butyryl-[acp]. Butyryl-[acp] + NAD+ <=> But-2-enoyl-[acyl-carrier protein] + NADH + H+ (R04429, EC 1.3.1.9). Catalysed by enoyl-[acyl-carrier protein] reductase I: fabI (EZJ17_05000). Alternatively: Butyryl-[acp] + NADP+ <=> But-2-enoyl-[acyl-carrier protein] + NADPH + H+ (R04430, EC 1.3.1.10). Catalysed by enoyl-[acyl-carrier protein] reductase I: fabI.
(5) Butyryl-[acp] + Malonyl-[acyl-carrier protein] => 3-Oxohexanoyl-[acp]. Butyryl-[acp] + Malonyl-[acyl-carrier protein] <=> 3-Oxohexanoyl-[acp] + CO2 + Acyl-carrier protein (R04952, EC 2.3.1.179, 2.3.1.41). Catalysed by 3-oxoacyl-[acyl-carrier-protein] synthase I: EZJ17_07685, EZJ17_08725, fabB; 3-oxoacyl-[acyl-carrier-protein] synthase II: fabF, EZJ17_08760.
(6) 3-Oxohexanoyl-[acp] <=> (3R)-3-Hydroxyhexanoyl-[acyl-carrier protein]. (3R)-3-Hydroxyhexanoyl-[acyl-carrier protein] + NADP+ <=> 3-Oxohexanoyl-[acp] + NADPH + H+ (R04953, EC 1.1.1.100). Catalysed by 3-oxoacyl-[acyl-carrier protein] reductase: fabG.
(7) (3R)-3-Hydroxyhexanoyl-[acyl-carrier protein] <=> trans-Hex-2-enoyl-[acp]. (3R)-3-Hydroxyhexanoyl-[acyl-carrier protein] <=> trans-Hex-2-enoyl-[acp] + H2O (R04954, EC 4.2.1.59). Catalysed by 3-hydroxyacyl-[acyl-carrier protein] dehydratase / trans-2-decenoyl-[acyl-carrier protein] isomerase: fabA; 3-hydroxyacyl-[acyl-carrier-protein] dehydratase: fabZ.
(8) trans-Hex-2-enoyl-[acp] <=> Hexanoyl-[acp]. Hexanoyl-[acp] + NAD+ <=> trans-Hex-2-enoyl-[acp] + NADH + H+ (R04955, EC 1.3.1.9). Catalysed by enoyl-[acyl-carrier protein] reductase I: fabI. Alternatively: Hexanoyl-[acp] + NADP+ <=> trans-Hex-2-enoyl-[acp] + NADPH + H+ (R04956, EC 1.3.1.10). Catalysed by enoyl-[acyl-carrier protein] reductase I: fabI.
(9) Hexanoyl-[acp] + Malonyl-[acyl-carrier protein] => 3-Oxooctanoyl-[acp]. Hexanoyl-[acp] + Malonyl-[acyl-carrier protein] <=> 3-Oxooctanoyl-[acp] + CO2 + Acyl-carrier protein (R04957, EC 2.3.1.179, 2.3.1.41). Catalysed by 3-oxoacyl-[acyl-carrier-protein] synthase I: EZJ17_07685, EZJ17_08725, fabB; 3-oxoacyl-[acyl-carrier-protein] synthase II: fabF, EZJ17_08760.
(10) 3-Oxooctanoyl-[acp] <=> (3R)-3-Hydroxyoctanoyl-[acyl-carrier protein]. (3R)-3-Hydroxyoctanoyl-[acyl-carrier protein] + NADP+ <=> 3-Oxooctanoyl-[acp] + NADPH + H+ (R04536, EC 1.1.1.100). Catalysed by 3-oxoacyl-[acyl-carrier protein] reductase: fabG.
(11) (3R)-3-Hydroxyoctanoyl-[acyl-carrier protein] <=> trans-Oct-2-enoyl-[acp]. (3R)-3-Hydroxyoctanoyl-[acyl-carrier protein] <=> trans-Oct-2-enoyl-[acp] + H2O (R04537, EC 4.2.1.59). Catalysed by 3-hydroxyacyl-[acyl-carrier protein] dehydratase / trans-2-decenoyl-[acyl-carrier protein] isomerase: fabA; 3-hydroxyacyl-[acyl-carrier-protein] dehydratase: fabZ.
(12) trans-Oct-2-enoyl-[acp] <=> Octanoyl-[acp]. Octanoyl-[acp] + NAD+ <=> trans-Oct-2-enoyl-[acp] + NADH + H+ (R04958, EC 1.3.1.9). Catalysed by enoyl-[acyl-carrier protein] reductase I: fabI. Alternatively: Octanoyl-[acp] + NADP+ <=> trans-Oct-2-enoyl-[acp] + NADPH + H+ (R04959, EC 1.3.1.10). Catalysed by enoyl-[acyl-carrier protein] reductase I: fabI.
(13) Octanoyl-[acp] + Malonyl-[acyl-carrier protein] => 3-Oxodecanoyl-[acp]. Octanoyl-[acp] + Malonyl-[acyl-carrier protein] <=> 3-Oxodecanoyl-[acp] + CO2 + Acyl-carrier protein (R04960, EC 2.3.1.179, 2.3.1.41). Catalysed by 3-oxoacyl-[acyl-carrier-protein] synthase I: EZJ17_07685, EZJ17_08725, fabB; 3-oxoacyl-[acyl-carrier-protein] synthase II: fabF, EZJ17_08760.
(14) 3-Oxodecanoyl-[acp] <=> (3R)-3-Hydroxydecanoyl-[acyl-carrier protein]. (3R)-3-Hydroxydecanoyl-[acyl-carrier protein] + NADP+ <=> 3-Oxodecanoyl-[acp] + NADPH (R04534, EC 1.1.1.100). Catalysed by 3-oxoacyl-[acyl-carrier protein] reductase: fabG.
(15) (3R)-3-Hydroxydecanoyl-[acyl-carrier protein] <=> trans-Dec-2-enoyl-[acp]. (3R)-3-Hydroxydecanoyl-[acyl-carrier protein] <=> trans-Dec-2-enoyl-[acp] + H2O (R04535, EC 4.2.1.59). Catalysed by 3-hydroxyacyl-[acyl-carrier protein] dehydratase / trans-2-decenoyl-[acyl-carrier protein] isomerase: fabA; 3-hydroxyacyl-[acyl-carrier-protein] dehydratase: fabZ.
(16) trans-Dec-2-enoyl-[acp] <=> Decanoyl-[acp]. Decanoyl-[acp] + NAD+ <=> trans-Dec-2-enoyl-[acp] + NADH + H+ (R04961, EC 1.3.1.9). Catalysed by enoyl-[acyl-carrier protein] reductase I: fabI. Alternatively: Decanoyl-[acp] + NADP+ <=> trans-Dec-2-enoyl-[acp] + NADPH + H+ (R04962, EC 1.3.1.10). Catalysed by enoyl-[acyl-carrier protein] reductase I: fabI.
(17) Decanoyl-[acp] + Malonyl-[acyl-carrier protein] => 3-Oxododecanoyl-[acp]. Decanoyl-[acp] + Malonyl-[acyl-carrier protein] <=> 3-Oxododecanoyl-[acp] + CO2 + Acyl-carrier protein (R04963, EC 2.3.1.179, 2.3.1.41). Catalysed by 3-oxoacyl-[acyl-carrier-protein] synthase I: EZJ17_07685, EZJ17_08725, fabB; 3-oxoacyl-[acyl-carrier-protein] synthase II: fabF, EZJ17_08760.
(18) 3-Oxododecanoyl-[acp] <=> (3R)-3-Hydroxydodecanoyl-[acyl-carrier protein]. (3R)-3-Hydroxydodecanoyl-[acyl-carrier protein] + NADP+ <=> 3-Oxododecanoyl-[acp] + NADPH + H+ (R04964, EC 1.1.1.100). Catalysed by 3-oxoacyl-[acyl-carrier protein] reductase: fabG.
(19) (3R)-3-Hydroxydodecanoyl-[acyl-carrier protein] <=> trans-Dodec-2-enoyl-[acp]. (3R)-3-Hydroxydodecanoyl-[acyl-carrier protein] <=> trans-Dodec-2-enoyl-[acp] + H2O (R04965, EC 4.2.1.59). Catalysed by 3-hydroxyacyl-[acyl-carrier protein] dehydratase / trans-2-decenoyl-[acyl-carrier protein] isomerase: fabA; 3-hydroxyacyl-[acyl-carrier-protein] dehydratase: fabZ.
(20) trans-Dodec-2-enoyl-[acp] <=> Dodecanoyl-[acyl-carrier protein]. Dodecanoyl-[acyl-carrier protein] + NAD+ <=> trans-Dodec-2-enoyl-[acp] + NADH + H+ (R04724, EC 1.3.1.9). Catalysed by enoyl-[acyl-carrier protein] reductase I: fabI. Alternatively: Dodecanoyl-[acyl-carrier protein] + NADP+ <=> trans-Dodec-2-enoyl-[acp] + NADPH + H+ (R04725, EC 1.3.1.10). Catalysed by enoyl-[acyl-carrier protein] reductase I: fabI.
(21) Dodecanoyl-[acyl-carrier protein] + Malonyl-[acyl-carrier protein] => 3-Oxotetradecanoyl-[acp]. Dodecanoyl-[acyl-carrier protein] + Malonyl-[acyl-carrier protein] <=> 3-Oxotetradecanoyl-[acp] + CO2 + Acyl-carrier protein (R04726, EC 2.3.1.179, 2.3.1.41). Catalysed by 3-oxoacyl-[acyl-carrier-protein] synthase I: EZJ17_07685, EZJ17_08725, fabB; 3-oxoacyl-[acyl-carrier-protein] synthase II: fabF, EZJ17_08760.
(22) 3-Oxotetradecanoyl-[acp] <=> (3R)-3-Hydroxytetradecanoyl-[acyl-carrier protein]. (3R)-3-Hydroxytetradecanoyl-[acyl-carrier protein] + NADP+ <=> 3-Oxotetradecanoyl-[acp] + NADPH + H+ (R04566, EC 1.1.1.100). Catalysed by 3-oxoacyl-[acyl-carrier protein] reductase: fabG.
(23) (3R)-3-Hydroxytetradecanoyl-[acyl-carrier protein] <=> trans-Tetradec-2-enoyl-[acp]. (3R)-3-Hydroxytetradecanoyl-[acyl-carrier protein] <=> trans-Tetradec-2-enoyl-[acp] + H2O (R04568, EC 4.2.1.59). Catalysed by 3-hydroxyacyl-[acyl-carrier protein] dehydratase / trans-2-decenoyl-[acyl-carrier protein] isomerase: fabA; 3-hydroxyacyl-[acyl-carrier-protein] dehydratase: fabZ.
(24) trans-Tetradec-2-enoyl-[acp] <=> Tetradecanoyl-[acp]. Tetradecanoyl-[acp] + NAD+ <=> trans-Tetradec-2-enoyl-[acp] + NADH + H+ (R04966, EC 1.3.1.9). Catalysed by enoyl-[acyl-carrier protein] reductase I: fabI. Alternatively: Tetradecanoyl-[acp] + NADP+ <=> trans-Tetradec-2-enoyl-[acp] + NADPH + H+ (R04967, EC 1.3.1.10). Catalysed by enoyl-[acyl-carrier protein] reductase I: fabI.
(25) Tetradecanoyl-[acp] + Malonyl-[acyl-carrier protein] => 3-Oxohexadecanoyl-[acp]. Tetradecanoyl-[acp] + Malonyl-[acyl-carrier protein] <=> 3-Oxohexadecanoyl-[acp] + CO2 + Acyl-carrier protein (R04968, EC 2.3.1.179, 2.3.1.41). Catalysed by 3-oxoacyl-[acyl-carrier-protein] synthase I: EZJ17_07685, EZJ17_08725, fabB; 3-oxoacyl-[acyl-carrier-protein] synthase II: fabF, EZJ17_08760.
(26) 3-Oxohexadecanoyl-[acp] <=> (3R)-3-Hydroxypalmitoyl-[acyl-carrier protein]. (3R)-3-Hydroxypalmitoyl-[acyl-carrier protein] + NADP+ <=> 3-Oxohexadecanoyl-[acp] + NADPH + H+ (R04543, EC 1.1.1.100). Catalysed by 3-oxoacyl-[acyl-carrier protein] reductase: fabG.
(27) (3R)-3-Hydroxypalmitoyl-[acyl-carrier protein] <=> trans-Hexadec-2-enoyl-[acp]. (3R)-3-Hydroxypalmitoyl-[acyl-carrier protein] <=> trans-Hexadec-2-enoyl-[acp] + H2O (R04544, EC 4.2.1.59). Catalysed by 3-hydroxyacyl-[acyl-carrier protein] dehydratase / trans-2-decenoyl-[acyl-carrier protein] isomerase: fabA; 3-hydroxyacyl-[acyl-carrier-protein] dehydratase: fabZ.
(28) trans-Hexadec-2-enoyl-[acp] <=> Hexadecanoyl-[acp]. Hexadecanoyl-[acp] + NAD+ <=> trans-Hexadec-2-enoyl-[acp] + NADH + H+ (R04969, EC 1.3.1.9). Catalysed by enoyl-[acyl-carrier protein] reductase I: fabI. Alternatively: Hexadecanoyl-[acp] + NADP+ <=> trans-Hexadec-2-enoyl-[acp] + NADPH + H+ (R04970, EC 1.3.1.10). Catalysed by enoyl-[acyl-carrier protein] reductase I: fabI.

Fatty acid biosynthesis, initiation (module M00082, complete in this genome)
(1) Acetyl-CoA <=> Malonyl-CoA. ATP + Acetyl-CoA + HCO3- <=> ADP + Orthophosphate + Malonyl-CoA (R00742, EC 6.4.1.2). Catalysed by acetyl-CoA carboxylase, biotin carboxylase subunit: accC (EZJ17_09480); acetyl-CoA carboxylase carboxyl transferase subunit alpha: EZJ17_07110; acetyl-CoA carboxylase carboxyl transferase subunit beta: EZJ17_02970; acetyl-CoA carboxylase biotin carboxyl carrier protein: EZJ17_09475.
(2) Malonyl-CoA => Malonyl-[acyl-carrier protein]. Malonyl-CoA + Acyl-carrier protein <=> CoA + Malonyl-[acyl-carrier protein] (R01626, EC 2.3.1.39). Catalysed by [acyl-carrier-protein] S-malonyltransferase: fabD (EZJ17_03300).
(3) From the substrate of step 1: Acetyl-CoA => Acetyl-[acyl-carrier protein]. Reaction R01624. No gene is listed for this step.
(4) Acetyl-[acyl-carrier protein] + Malonyl-[acyl-carrier protein] => Acetoacetyl-[acp]. Reaction R04355 (EZJ17_07685, EZJ17_08725, fabB, fabF, EZJ17_08760), as in step 1 of module M00083.
- Alternative to steps 3-4: Acetyl-CoA + Malonyl-[acyl-carrier protein] => Acetoacetyl-[acp]. Acetyl-CoA + Malonyl-[acyl-carrier protein] <=> Acetoacetyl-[acp] + CoA + CO2 (R10707, EC 2.3.1.180). Catalysed by 3-oxoacyl-[acyl-carrier-protein] synthase III: EZJ17_03045, EZJ17_06215.

Further reactions
- Hexadecanoic acid => Palmitoyl-CoA. ATP + Hexadecanoic acid + CoA <=> AMP + Palmitoyl-CoA + Diphosphate (R01280, EC 6.2.1.3). Catalysed by long-chain-fatty-acid---CoA ligase: EZJ17_07030.
- Acyl-[acyl-carrier protein] + Malonyl-[acyl-carrier protein] => 3-Oxoacyl-[acyl-carrier protein]. Acyl-[acyl-carrier protein] + Malonyl-[acyl-carrier protein] <=> 3-Oxoacyl-[acyl-carrier protein] + CO2 + Acyl-carrier protein (R02768, EC 2.3.1.179, 2.3.1.41). Catalysed by 3-oxoacyl-[acyl-carrier-protein] synthase I: EZJ17_07685, EZJ17_08725, fabB; 3-oxoacyl-[acyl-carrier-protein] synthase II: fabF, EZJ17_08760.
- 3-Oxoacyl-[acyl-carrier protein] <=> (3R)-3-Hydroxyacyl-[acyl-carrier protein]. (3R)-3-Hydroxyacyl-[acyl-carrier protein] + NADP+ <=> 3-Oxoacyl-[acyl-carrier protein] + NADPH + H+ (R02767, EC 1.1.1.100). Catalysed by 3-oxoacyl-[acyl-carrier protein] reductase: fabG.
- (3R)-3-Hydroxyacyl-[acyl-carrier protein] <=> trans-2,3-Dehydroacyl-[acyl-carrier protein]. (3R)-3-Hydroxyacyl-[acyl-carrier protein] <=> trans-2,3-Dehydroacyl-[acyl-carrier protein] + H2O (R10208, EC 4.2.1.59). Catalysed by 3-hydroxyacyl-[acyl-carrier protein] dehydratase / trans-2-decenoyl-[acyl-carrier protein] isomerase: fabA; 3-hydroxyacyl-[acyl-carrier-protein] dehydratase: fabZ.
- trans-2,3-Dehydroacyl-[acyl-carrier protein] <=> Acyl-[acyl-carrier protein]. Acyl-[acyl-carrier protein] + NAD+ <=> trans-2,3-Dehydroacyl-[acyl-carrier protein] + NADH + H+ (R01403, EC 1.3.1.9). Catalysed by enoyl-[acyl-carrier protein] reductase I: fabI.
- trans-2,3-Dehydroacyl-[acyl-carrier protein] <=> Acyl-[acyl-carrier protein]. Acyl-[acyl-carrier protein] + NADP+ <=> trans-2,3-Dehydroacyl-[acyl-carrier protein] + NADPH + H+ (R01404, EC 1.3.1.10). Catalysed by enoyl-[acyl-carrier protein] reductase I: fabI.
- Hexadecanoyl-[acp] + Malonyl-[acyl-carrier protein] => 3-Oxostearoyl-[acp]. Hexadecanoyl-[acp] + Malonyl-[acyl-carrier protein] <=> 3-Oxostearoyl-[acp] + Acyl-carrier protein + CO2 (R07762, EC 2.3.1.179, 2.3.1.41). Catalysed by 3-oxoacyl-[acyl-carrier-protein] synthase I: EZJ17_07685, EZJ17_08725, fabB; 3-oxoacyl-[acyl-carrier-protein] synthase II: fabF, EZJ17_08760.
- 3-Oxostearoyl-[acp] <=> (3R)-3-Hydroxyoctadecanoyl-[acyl-carrier protein]. 3-Oxostearoyl-[acp] + NADPH + H+ <=> (3R)-3-Hydroxyoctadecanoyl-[acyl-carrier protein] + NADP+ (R07763, EC 1.1.1.100). Catalysed by 3-oxoacyl-[acyl-carrier protein] reductase: fabG.
- (3R)-3-Hydroxyoctadecanoyl-[acyl-carrier protein] <=> (2E)-Octadecenoyl-[acp]. (3R)-3-Hydroxyoctadecanoyl-[acyl-carrier protein] <=> (2E)-Octadecenoyl-[acp] + H2O (R07764, EC 2.3.1.-, 4.2.1.-). Catalysed by 3-hydroxyacyl-[acyl-carrier-protein] dehydratase: fabZ.
- (2E)-Octadecenoyl-[acp] <=> Octadecanoyl-[acyl-carrier protein]. (2E)-Octadecenoyl-[acp] + NADH + H+ <=> Octadecanoyl-[acyl-carrier protein] + NAD+ (R07765, EC 1.3.1.9). Catalysed by enoyl-[acyl-carrier protein] reductase I: fabI.
- trans-Dec-2-enoyl-[acp] <=> cis-Dec-3-enoyl-[acp] (R07639, EC 5.3.3.14). Catalysed by 3-hydroxyacyl-[acyl-carrier protein] dehydratase / trans-2-decenoyl-[acyl-carrier protein] isomerase: fabA.
- Long-chain fatty acid => Long-chain acyl-CoA. ATP + Long-chain fatty acid + CoA <=> AMP + Diphosphate + Long-chain acyl-CoA (R00390, EC 6.2.1.3). Catalysed by long-chain-fatty-acid---CoA ligase: EZJ17_07030.

Other genes on the map
- acpP (EZJ17_02370): acyl carrier protein [K02078]
- EZJ17_07695: acyl carrier protein [K02078]
- EZJ17_09310: acyl carrier protein [K02078]
- EZJ17_09315: acyl carrier protein [K02078]

Modules complete in this genome
- beta-Oxidation, acyl-CoA synthesis (M00086)
- Fatty acid biosynthesis, initiation (M00082)
- Fatty acid biosynthesis, elongation (M00083)
